MapMan bin: Phytohormone action > auxin > transport
Species: Brassica napus
Database: MapMan bin assignment (PLAZA 5.0)
Identifier: 11.2.4
Parent bin: Phytohormone action > auxin
Child terms with annotated genes: Phytohormone action > auxin > transport > polar auxin transport (39); Phytohormone action > auxin > transport > auxin efflux transporter (PILS) (20); Phytohormone action > auxin > transport > auxin efflux transporter (ABCB19) (4)

Phytohormone action > auxin > transport > polar auxin transport (39):
- C07p20660
- C03p15160
- A10p23760
- A03p07840
- C09p48770
- C06p45040
- A04p26520
- A07p30870
- C06p47680
- A02p08730
- A07p14050
- A08p28380
- A05p45140
- C04p14130
- C02p14620
- C02p28450
- A07p37360
- A05p45150
- A02p02860
- C02p07480
- A07p42680
- A02p18810
- A07p39460
- C09p62050
- C08p21720
- C09p60620
- C03p09060
- C02p49470
- C02p31220
- C09p75640
- C09p62230
- A03p12990
- C06p51270
- A10p22670
- A10p14420
- C06p35840
- C06p33970
- A02p31940
- A05p11010

Phytohormone action > auxin > transport > auxin efflux transporter (PILS) (20):
A07p37510, C06p45210, A05p19590, A09p10230, C09p13430, C07p05760, C09p12120, A07p42190, A02p20760, A07p28460, A08p03030, C05p19560, A07p03540, A06p16930, A09p11410, C02p32900, C03p89790, C05p32590, A02p44630, C06p31990

Phytohormone action > auxin > transport > auxin efflux transporter (ABCB19) (4):
C07p37780, A09p03820, A06p40290, C09p04050
